Base excision repair - Acidihalobacter ferrooxydans
KEGG pathway afy03410
Organism: Acidihalobacter ferrooxydans (Prokaryotes > Bacteria > other Gammaproteobacteria > Acidihalobacter)
Derived from the reference map by orthology, which does not show that the pathway is active here.
Class: Genetic Information Processing > Replication and repair

Genes
* BW247_11365: A/G-specific adenine glycosylase [K03575; EC 3.2.2.31]
* BW247_02125: DNA-formamidopyrimidine glycosylase [K10563; EC 3.2.2.23, 4.2.99.18]
* BW247_02840: 3-methyladenine DNA glycosylase 2 [K13529; EC 3.2.2.21]
* BW247_06300: 3-methyladenine DNA glycosylase [K01246; EC 3.2.2.20]
* BW247_01920: hypothetical protein [K03649; EC 3.2.2.28]
* BW247_02355: hypothetical protein [K21929; EC 3.2.2.27]
* BW247_05785: SPO1 DNA polymerase [K21929; EC 3.2.2.27]
* BW247_00040: exodeoxyribonuclease III [K01142; EC 3.1.11.2]
* BW247_00455: exodeoxyribonuclease III [K01142; EC 3.1.11.2]
* BW247_00465: DNA polymerase I [K02335; EC 2.7.7.7]
* BW247_10480: single-stranded-DNA-specific exonuclease RecJ [K07462; EC 3.1.-.-]
* ligA (BW247_09380): DNA ligase (NAD(+)) LigA [K01972; EC 6.5.1.2]
